Amino sugar and nucleotide sugar metabolism in Blochmannia floridanus
Subsystem of Path2Models BMID000000140346, a genome-scale metabolic model of Blochmannia floridanus. It holds 17 reactions and 19 genes.
The model assigns no subsystems; reactions are grouped by the KEGG pathway of their KEGG reaction, so a group may be only a fragment of its pathway. Arrows are two-way because the pipeline did not curate directions.

reaction | equation | compartment | EC | gene rule | PMID
N-Acetyl-D-glucosamine-6-phosphate amidohydrolase | H2O + N-acetyl-D-glucosamine 6-phosphate <-> acetate + 2-ammonio-2-deoxy-D-glucopyranose 6-phosphate(1-) | intracellular | 3.5.1.25 | Bfl322 or MetaCyc_GHF7_322_MONOMER | -
D-glucosamine-6-phosphate aminohydrolase (ketol isomerizing) | H2O + 2-ammonio-2-deoxy-D-glucopyranose 6-phosphate(1-) <-> NH4(+) + beta-D-fructofuranose 6-phosphate(2-) | intracellular | 3.5.99.6 | Bfl323 or MetaCyc_GHF7_323_MONOMER | -
alpha-D-Glucose 6-phosphate ketol-isomerase | beta-D-fructofuranose 6-phosphate(2-) <-> alpha-D-glucose 6-phosphate(2-) | intracellular | 5.3.1.9 | Bfl629 or MetaCyc_GHF7_629_MONOMER | -
alpha-D-Glucose 1-phosphate 1,6-phosphomutase | alpha-D-glucose 6-phosphate(2-) <-> alpha-D-glucose 1-phosphate(2-) | intracellular | 5.4.2.10, 5.4.2.2, 5.4.2.5, 5.4.2.6, 5.4.2.8 | Bfl326 or MetaCyc_GHF7_100_MONOMER or MetaCyc_GHF7_326_MONOMER | -
L-glutamine:D-fructose-6-phosphate isomerase (deaminating) | L-glutamine zwitterion + beta-D-fructofuranose 6-phosphate(2-) <-> 2-ammonio-2-deoxy-D-glucopyranose 6-phosphate(1-) + L-glutamate | intracellular | 2.6.1.16 | Bfl323 | -
D-Glucosamine 1-phosphate 1,6-phosphomutase | alpha-D-glucosamine 1-phosphate(1-) <-> 2-ammonio-2-deoxy-D-glucopyranose 6-phosphate(1-) | intracellular | 5.4.2.10, 5.4.2.2 | Bfl100 | -
acetyl-CoA:D-glucosamine-6-phosphate N-acetyltransferase | H(+) + CoA + N-acetyl-D-glucosamine 6-phosphate <-> acetyl-CoA(4-) + 2-ammonio-2-deoxy-D-glucopyranose 6-phosphate(1-) | intracellular | 2.3.1.4 | Bfl322 | -
Acetyl-CoA:D-glucosamine-1-phosphate N-acetyltransferase | H(+) + CoA + N-acetyl-alpha-D-glucosamine 1-phosphate(2-) <-> acetyl-CoA(4-) + alpha-D-glucosamine 1-phosphate(1-) | intracellular | 2.3.1.157 | Bfl010 | -
D-mannose-6-phosphate aldose-ketose-isomerase | beta-D-fructofuranose 6-phosphate(2-) <-> D-mannopyranose 6-phosphate(2-) | intracellular | 5.3.1.8 | - | -
Protein-N(pai)-phosphohistidine:sugar N(pai)-phosphotransferase | 2 H(+) + D-mannopyranose 6-phosphate(2-) + Protein histidine <-> D-mannopyranose + Protein N(pi)-phospho-L-histidine | intracellular | 2.7.1.69 | Bfl445 or Bfl446 or Bfl447 | -
ATP:D-mannose 6-phosphotransferase | H(+) + D-mannopyranose 6-phosphate(2-) + ADP <-> D-mannopyranose + ATP | intracellular | 2.7.1.1, 2.7.1.7 | Bfl445 or Bfl446 or Bfl447 | -
D-mannose 6-phosphate 1,6-phosphomutase | alpha-D-mannose 1-phosphate(2-) <-> D-mannopyranose 6-phosphate(2-) | intracellular | 5.4.2.8 | MetaCyc_GHF7_100_MONOMER | -
Phosphoenolpyruvate:UDP-N-acetyl-D-glucosamine 1-carboxyvinyl-transferase | UDP-N-acetyl-alpha-D-glucosamine(2-) + phosphoenolpyruvate <-> UDP-N-acetyl-3-O-(1-carboxylatovinyl)-alpha-D-glucosamine + phosphate | intracellular | 2.5.1.7 | Bfl046 or MetaCyc_GHF7_46_MONOMER | -
UDP-N-acetylmuramate:NADP+ oxidoreductase | H(+) + NADH(2-) + UDP-N-acetyl-3-O-(1-carboxylatovinyl)-alpha-D-glucosamine <-> UDP-N-acetyl-alpha-D-muramate + NAD(+) | intracellular | 1.1.1.158 | Bfl183 | -
UDP-N-acetylmuramate:NADP+ oxidoreductase | H(+) + UDP-N-acetyl-3-O-(1-carboxylatovinyl)-alpha-D-glucosamine + NADPH <-> NADP(+) + UDP-N-acetyl-alpha-D-muramate | intracellular | 1.1.1.158 | Bfl183 or MetaCyc_GHF7_183_MONOMER | -
GTP:alpha-D-mannose-1-phosphate guanylyltransferase | H(+) + GTP + alpha-D-mannose 1-phosphate(2-) <-> diphosphate(3-) + GDP-alpha-D-mannose | intracellular | 2.7.7.13 | - | -
UTP:N-acetyl-alpha-D-glucosamine-1-phosphate uridylyltransferase | H(+) + diphosphate(3-) + UDP-N-acetyl-alpha-D-glucosamine(2-) <-> H(+) + UTP (3-) + N-acetyl-alpha-D-glucosamine 1-phosphate(2-) | intracellular | 2.7.7.23 | Bfl010 or MetaCyc_GHF7_10_MONOMER | -